A KEGG organism pathway
Organism: Terriglobus roseus (Prokaryotes > Bacteria > Acidobacteriota > Terriglobus)
Genes are placed on KEGG's reference pathway by orthology. The organism may not use every step.

Reaction sequence 1:
1. Acetyl-[acyl-carrier protein] + Malonyl-[acyl-carrier protein] => Acetoacetyl-[acp]. Acetyl-[acyl-carrier protein] + Malonyl-[acyl-carrier protein] <=> Acetoacetyl-[acp] + CO2 + Acyl-carrier protein (R04355, EC 2.3.1.179). Catalysed by 3-oxoacyl-[acyl-carrier-protein] synthase II: Terro_0561.
2. Acetoacetyl-[acp] <=> (3R)-3-Hydroxybutanoyl-[acyl-carrier protein]. (3R)-3-Hydroxybutanoyl-[acyl-carrier protein] + NADP+ <=> Acetoacetyl-[acp] + NADPH + H+ (R04533, EC 1.1.1.100). Catalysed by 3-oxoacyl-[acyl-carrier protein] reductase: Terro_0040, Terro_0041, Terro_1629, Terro_2702, Terro_3821, Terro_4112.
3. (3R)-3-Hydroxybutanoyl-[acyl-carrier protein] <=> But-2-enoyl-[acyl-carrier protein]. (3R)-3-Hydroxybutanoyl-[acyl-carrier protein] <=> But-2-enoyl-[acyl-carrier protein] + H2O (R04428, EC 4.2.1.59). Catalysed by 3-hydroxyacyl-[acyl-carrier-protein] dehydratase: Terro_4099.
4. But-2-enoyl-[acyl-carrier protein] <=> Butyryl-[acp]. Butyryl-[acp] + NAD+ <=> But-2-enoyl-[acyl-carrier protein] + NADH + H+ (R04429, EC 1.3.1.9). Catalysed by enoyl-[acyl-carrier protein] reductase I: Terro_3394. Alternatively: Butyryl-[acp] + NADP+ <=> But-2-enoyl-[acyl-carrier protein] + NADPH + H+ (R04430, EC 1.3.1.10). Catalysed by enoyl-[acyl-carrier protein] reductase I: Terro_3394.
5. Butyryl-[acp] + Malonyl-[acyl-carrier protein] => 3-Oxohexanoyl-[acp]. Butyryl-[acp] + Malonyl-[acyl-carrier protein] <=> 3-Oxohexanoyl-[acp] + CO2 + Acyl-carrier protein (R04952, EC 2.3.1.179). Catalysed by 3-oxoacyl-[acyl-carrier-protein] synthase II: Terro_0561.
6. 3-Oxohexanoyl-[acp] <=> (3R)-3-Hydroxyhexanoyl-[acyl-carrier protein]. (3R)-3-Hydroxyhexanoyl-[acyl-carrier protein] + NADP+ <=> 3-Oxohexanoyl-[acp] + NADPH + H+ (R04953, EC 1.1.1.100). Catalysed by 3-oxoacyl-[acyl-carrier protein] reductase: Terro_0040, Terro_0041, Terro_1629, Terro_2702, Terro_3821, Terro_4112.
7. (3R)-3-Hydroxyhexanoyl-[acyl-carrier protein] <=> trans-Hex-2-enoyl-[acp]. (3R)-3-Hydroxyhexanoyl-[acyl-carrier protein] <=> trans-Hex-2-enoyl-[acp] + H2O (R04954, EC 4.2.1.59). Catalysed by 3-hydroxyacyl-[acyl-carrier-protein] dehydratase: Terro_4099.
8. trans-Hex-2-enoyl-[acp] <=> Hexanoyl-[acp]. Hexanoyl-[acp] + NAD+ <=> trans-Hex-2-enoyl-[acp] + NADH + H+ (R04955, EC 1.3.1.9). Catalysed by enoyl-[acyl-carrier protein] reductase I: Terro_3394. Alternatively: Hexanoyl-[acp] + NADP+ <=> trans-Hex-2-enoyl-[acp] + NADPH + H+ (R04956, EC 1.3.1.10). Catalysed by enoyl-[acyl-carrier protein] reductase I: Terro_3394.
9. Hexanoyl-[acp] + Malonyl-[acyl-carrier protein] => 3-Oxooctanoyl-[acp]. Hexanoyl-[acp] + Malonyl-[acyl-carrier protein] <=> 3-Oxooctanoyl-[acp] + CO2 + Acyl-carrier protein (R04957, EC 2.3.1.179). Catalysed by 3-oxoacyl-[acyl-carrier-protein] synthase II: Terro_0561.
10. 3-Oxooctanoyl-[acp] <=> (3R)-3-Hydroxyoctanoyl-[acyl-carrier protein]. (3R)-3-Hydroxyoctanoyl-[acyl-carrier protein] + NADP+ <=> 3-Oxooctanoyl-[acp] + NADPH + H+ (R04536, EC 1.1.1.100). Catalysed by 3-oxoacyl-[acyl-carrier protein] reductase: Terro_0040, Terro_0041, Terro_1629, Terro_2702, Terro_3821, Terro_4112.
11. (3R)-3-Hydroxyoctanoyl-[acyl-carrier protein] <=> trans-Oct-2-enoyl-[acp]. (3R)-3-Hydroxyoctanoyl-[acyl-carrier protein] <=> trans-Oct-2-enoyl-[acp] + H2O (R04537, EC 4.2.1.59). Catalysed by 3-hydroxyacyl-[acyl-carrier-protein] dehydratase: Terro_4099.
12. trans-Oct-2-enoyl-[acp] <=> Octanoyl-[acp]. Octanoyl-[acp] + NAD+ <=> trans-Oct-2-enoyl-[acp] + NADH + H+ (R04958, EC 1.3.1.9). Catalysed by enoyl-[acyl-carrier protein] reductase I: Terro_3394. Alternatively: Octanoyl-[acp] + NADP+ <=> trans-Oct-2-enoyl-[acp] + NADPH + H+ (R04959, EC 1.3.1.10). Catalysed by enoyl-[acyl-carrier protein] reductase I: Terro_3394.
13. Octanoyl-[acp] + Malonyl-[acyl-carrier protein] => 3-Oxodecanoyl-[acp]. Octanoyl-[acp] + Malonyl-[acyl-carrier protein] <=> 3-Oxodecanoyl-[acp] + CO2 + Acyl-carrier protein (R04960, EC 2.3.1.179). Catalysed by 3-oxoacyl-[acyl-carrier-protein] synthase II: Terro_0561.
14. 3-Oxodecanoyl-[acp] <=> (3R)-3-Hydroxydecanoyl-[acyl-carrier protein]. (3R)-3-Hydroxydecanoyl-[acyl-carrier protein] + NADP+ <=> 3-Oxodecanoyl-[acp] + NADPH (R04534, EC 1.1.1.100). Catalysed by 3-oxoacyl-[acyl-carrier protein] reductase: Terro_0040, Terro_0041, Terro_1629, Terro_2702, Terro_3821, Terro_4112.
15. (3R)-3-Hydroxydecanoyl-[acyl-carrier protein] <=> trans-Dec-2-enoyl-[acp]. (3R)-3-Hydroxydecanoyl-[acyl-carrier protein] <=> trans-Dec-2-enoyl-[acp] + H2O (R04535, EC 4.2.1.59). Catalysed by 3-hydroxyacyl-[acyl-carrier-protein] dehydratase: Terro_4099.
16. trans-Dec-2-enoyl-[acp] <=> Decanoyl-[acp]. Decanoyl-[acp] + NAD+ <=> trans-Dec-2-enoyl-[acp] + NADH + H+ (R04961, EC 1.3.1.9). Catalysed by enoyl-[acyl-carrier protein] reductase I: Terro_3394. Alternatively: Decanoyl-[acp] + NADP+ <=> trans-Dec-2-enoyl-[acp] + NADPH + H+ (R04962, EC 1.3.1.10). Catalysed by enoyl-[acyl-carrier protein] reductase I: Terro_3394.
17. Decanoyl-[acp] + Malonyl-[acyl-carrier protein] => 3-Oxododecanoyl-[acp]. Decanoyl-[acp] + Malonyl-[acyl-carrier protein] <=> 3-Oxododecanoyl-[acp] + CO2 + Acyl-carrier protein (R04963, EC 2.3.1.179). Catalysed by 3-oxoacyl-[acyl-carrier-protein] synthase II: Terro_0561.
18. 3-Oxododecanoyl-[acp] <=> (3R)-3-Hydroxydodecanoyl-[acyl-carrier protein]. (3R)-3-Hydroxydodecanoyl-[acyl-carrier protein] + NADP+ <=> 3-Oxododecanoyl-[acp] + NADPH + H+ (R04964, EC 1.1.1.100). Catalysed by 3-oxoacyl-[acyl-carrier protein] reductase: Terro_0040, Terro_0041, Terro_1629, Terro_2702, Terro_3821, Terro_4112.
19. (3R)-3-Hydroxydodecanoyl-[acyl-carrier protein] <=> trans-Dodec-2-enoyl-[acp]. (3R)-3-Hydroxydodecanoyl-[acyl-carrier protein] <=> trans-Dodec-2-enoyl-[acp] + H2O (R04965, EC 4.2.1.59). Catalysed by 3-hydroxyacyl-[acyl-carrier-protein] dehydratase: Terro_4099.
20. trans-Dodec-2-enoyl-[acp] <=> Dodecanoyl-[acyl-carrier protein]. Dodecanoyl-[acyl-carrier protein] + NAD+ <=> trans-Dodec-2-enoyl-[acp] + NADH + H+ (R04724, EC 1.3.1.9). Catalysed by enoyl-[acyl-carrier protein] reductase I: Terro_3394. Alternatively: Dodecanoyl-[acyl-carrier protein] + NADP+ <=> trans-Dodec-2-enoyl-[acp] + NADPH + H+ (R04725, EC 1.3.1.10). Catalysed by enoyl-[acyl-carrier protein] reductase I: Terro_3394.
21. Dodecanoyl-[acyl-carrier protein] + Malonyl-[acyl-carrier protein] => 3-Oxotetradecanoyl-[acp]. Dodecanoyl-[acyl-carrier protein] + Malonyl-[acyl-carrier protein] <=> 3-Oxotetradecanoyl-[acp] + CO2 + Acyl-carrier protein (R04726, EC 2.3.1.179). Catalysed by 3-oxoacyl-[acyl-carrier-protein] synthase II: Terro_0561.
22. 3-Oxotetradecanoyl-[acp] <=> (3R)-3-Hydroxytetradecanoyl-[acyl-carrier protein]. (3R)-3-Hydroxytetradecanoyl-[acyl-carrier protein] + NADP+ <=> 3-Oxotetradecanoyl-[acp] + NADPH + H+ (R04566, EC 1.1.1.100). Catalysed by 3-oxoacyl-[acyl-carrier protein] reductase: Terro_0040, Terro_0041, Terro_1629, Terro_2702, Terro_3821, Terro_4112.
23. (3R)-3-Hydroxytetradecanoyl-[acyl-carrier protein] <=> trans-Tetradec-2-enoyl-[acp]. (3R)-3-Hydroxytetradecanoyl-[acyl-carrier protein] <=> trans-Tetradec-2-enoyl-[acp] + H2O (R04568, EC 4.2.1.59). Catalysed by 3-hydroxyacyl-[acyl-carrier-protein] dehydratase: Terro_4099.
24. trans-Tetradec-2-enoyl-[acp] <=> Tetradecanoyl-[acp]. Tetradecanoyl-[acp] + NAD+ <=> trans-Tetradec-2-enoyl-[acp] + NADH + H+ (R04966, EC 1.3.1.9). Catalysed by enoyl-[acyl-carrier protein] reductase I: Terro_3394. Alternatively: Tetradecanoyl-[acp] + NADP+ <=> trans-Tetradec-2-enoyl-[acp] + NADPH + H+ (R04967, EC 1.3.1.10). Catalysed by enoyl-[acyl-carrier protein] reductase I: Terro_3394.
25. Tetradecanoyl-[acp] + Malonyl-[acyl-carrier protein] => 3-Oxohexadecanoyl-[acp]. Tetradecanoyl-[acp] + Malonyl-[acyl-carrier protein] <=> 3-Oxohexadecanoyl-[acp] + CO2 + Acyl-carrier protein (R04968, EC 2.3.1.179). Catalysed by 3-oxoacyl-[acyl-carrier-protein] synthase II: Terro_0561.
26. 3-Oxohexadecanoyl-[acp] <=> (3R)-3-Hydroxypalmitoyl-[acyl-carrier protein]. (3R)-3-Hydroxypalmitoyl-[acyl-carrier protein] + NADP+ <=> 3-Oxohexadecanoyl-[acp] + NADPH + H+ (R04543, EC 1.1.1.100). Catalysed by 3-oxoacyl-[acyl-carrier protein] reductase: Terro_0040, Terro_0041, Terro_1629, Terro_2702, Terro_3821, Terro_4112.
27. (3R)-3-Hydroxypalmitoyl-[acyl-carrier protein] <=> trans-Hexadec-2-enoyl-[acp]. (3R)-3-Hydroxypalmitoyl-[acyl-carrier protein] <=> trans-Hexadec-2-enoyl-[acp] + H2O (R04544, EC 4.2.1.59). Catalysed by 3-hydroxyacyl-[acyl-carrier-protein] dehydratase: Terro_4099.
28. trans-Hexadec-2-enoyl-[acp] <=> Hexadecanoyl-[acp]. Hexadecanoyl-[acp] + NAD+ <=> trans-Hexadec-2-enoyl-[acp] + NADH + H+ (R04969, EC 1.3.1.9). Catalysed by enoyl-[acyl-carrier protein] reductase I: Terro_3394. Alternatively: Hexadecanoyl-[acp] + NADP+ <=> trans-Hexadec-2-enoyl-[acp] + NADPH + H+ (R04970, EC 1.3.1.10). Catalysed by enoyl-[acyl-carrier protein] reductase I: Terro_3394.

Reaction sequence 2 (genes listed for only part of it):
1. Acetyl-CoA <=> Malonyl-CoA. ATP + Acetyl-CoA + HCO3- <=> ADP + Orthophosphate + Malonyl-CoA (R00742, EC 6.4.1.2). Catalysed by acetyl-CoA carboxylase, biotin carboxylase subunit: Terro_1741; acetyl-CoA carboxylase carboxyl transferase subunit alpha: Terro_1946; acetyl-CoA carboxylase carboxyl transferase subunit beta: Terro_4389; acetyl-CoA carboxylase biotin carboxyl carrier protein: Terro_1740.
2. Malonyl-CoA => Malonyl-[acyl-carrier protein]. Malonyl-CoA + Acyl-carrier protein <=> CoA + Malonyl-[acyl-carrier protein] (R01626, EC 2.3.1.39). Catalysed by [acyl-carrier-protein] S-malonyltransferase: Terro_3859.
3. From the substrate of step 1: Acetyl-CoA => Acetyl-[acyl-carrier protein]. Reaction R01624. No gene is listed for this step.
4. Acetyl-[acyl-carrier protein] + Malonyl-[acyl-carrier protein] => Acetoacetyl-[acp]. Reaction R04355 (Terro_0561), as in step 1 of reaction sequence 1.
* Alternative to steps 3-4: Acetyl-CoA + Malonyl-[acyl-carrier protein] => Acetoacetyl-[acp]. Acetyl-CoA + Malonyl-[acyl-carrier protein] <=> Acetoacetyl-[acp] + CoA + CO2 (R10707, EC 2.3.1.180). Catalysed by 3-oxoacyl-[acyl-carrier-protein] synthase III: Terro_0959.

Further reactions:
* Hexadecanoic acid => Palmitoyl-CoA. ATP + Hexadecanoic acid + CoA <=> AMP + Palmitoyl-CoA + Diphosphate (R01280, EC 6.2.1.3). Catalysed by long-chain-fatty-acid---CoA ligase: Terro_1735.
* Acyl-[acyl-carrier protein] + Malonyl-[acyl-carrier protein] => 3-Oxoacyl-[acyl-carrier protein]. Acyl-[acyl-carrier protein] + Malonyl-[acyl-carrier protein] <=> 3-Oxoacyl-[acyl-carrier protein] + CO2 + Acyl-carrier protein (R02768, EC 2.3.1.179). Catalysed by 3-oxoacyl-[acyl-carrier-protein] synthase II: Terro_0561.
* 3-Oxoacyl-[acyl-carrier protein] <=> (3R)-3-Hydroxyacyl-[acyl-carrier protein]. (3R)-3-Hydroxyacyl-[acyl-carrier protein] + NADP+ <=> 3-Oxoacyl-[acyl-carrier protein] + NADPH + H+ (R02767, EC 1.1.1.100). Catalysed by 3-oxoacyl-[acyl-carrier protein] reductase: Terro_0040, Terro_0041, Terro_1629, Terro_2702, Terro_3821, Terro_4112.
* (3R)-3-Hydroxyacyl-[acyl-carrier protein] <=> trans-2,3-Dehydroacyl-[acyl-carrier protein]. (3R)-3-Hydroxyacyl-[acyl-carrier protein] <=> trans-2,3-Dehydroacyl-[acyl-carrier protein] + H2O (R10208, EC 4.2.1.59). Catalysed by 3-hydroxyacyl-[acyl-carrier-protein] dehydratase: Terro_4099.
* trans-2,3-Dehydroacyl-[acyl-carrier protein] <=> Acyl-[acyl-carrier protein]. Acyl-[acyl-carrier protein] + NAD+ <=> trans-2,3-Dehydroacyl-[acyl-carrier protein] + NADH + H+ (R01403, EC 1.3.1.9). Catalysed by enoyl-[acyl-carrier protein] reductase I: Terro_3394.
* trans-2,3-Dehydroacyl-[acyl-carrier protein] <=> Acyl-[acyl-carrier protein]. Acyl-[acyl-carrier protein] + NADP+ <=> trans-2,3-Dehydroacyl-[acyl-carrier protein] + NADPH + H+ (R01404, EC 1.3.1.10). Catalysed by enoyl-[acyl-carrier protein] reductase I: Terro_3394.
* Hexadecanoyl-[acp] + Malonyl-[acyl-carrier protein] => 3-Oxostearoyl-[acp]. Hexadecanoyl-[acp] + Malonyl-[acyl-carrier protein] <=> 3-Oxostearoyl-[acp] + Acyl-carrier protein + CO2 (R07762, EC 2.3.1.179). Catalysed by 3-oxoacyl-[acyl-carrier-protein] synthase II: Terro_0561.
* 3-Oxostearoyl-[acp] <=> (3R)-3-Hydroxyoctadecanoyl-[acyl-carrier protein]. 3-Oxostearoyl-[acp] + NADPH + H+ <=> (3R)-3-Hydroxyoctadecanoyl-[acyl-carrier protein] + NADP+ (R07763, EC 1.1.1.100). Catalysed by 3-oxoacyl-[acyl-carrier protein] reductase: Terro_0040, Terro_0041, Terro_1629, Terro_2702, Terro_3821, Terro_4112.
* (3R)-3-Hydroxyoctadecanoyl-[acyl-carrier protein] <=> (2E)-Octadecenoyl-[acp]. (3R)-3-Hydroxyoctadecanoyl-[acyl-carrier protein] <=> (2E)-Octadecenoyl-[acp] + H2O (R07764, EC 2.3.1.-, 4.2.1.-). Catalysed by 3-hydroxyacyl-[acyl-carrier-protein] dehydratase: Terro_4099.
* (2E)-Octadecenoyl-[acp] <=> Octadecanoyl-[acyl-carrier protein]. (2E)-Octadecenoyl-[acp] + NADH + H+ <=> Octadecanoyl-[acyl-carrier protein] + NAD+ (R07765, EC 1.3.1.9). Catalysed by enoyl-[acyl-carrier protein] reductase I: Terro_3394.
* Long-chain fatty acid => Long-chain acyl-CoA. ATP + Long-chain fatty acid + CoA <=> AMP + Diphosphate + Long-chain acyl-CoA (R00390, EC 6.2.1.3). Catalysed by long-chain-fatty-acid---CoA ligase: Terro_1735.

Other genes on the map:
* Terro_0562: acyl carrier protein [K02078]
* Terro_4254: acyl carrier protein [K02078]

The pathway described above: Fatty acid biosynthesis - Terriglobus roseus
KEGG pathway trs00061
Class: Metabolism > Lipid metabolism

Modules complete in this genome:
* beta-Oxidation, acyl-CoA synthesis (M00086)
* Fatty acid biosynthesis, initiation (M00082)
* Fatty acid biosynthesis, elongation (M00083)
